Purine biosynthesis in Brevibacterium aurantiacum SMQ-1335

Genome GCF_001729525.1 (Actinomycetota); 17 of 20 orthologous groups present.

- PurF, Glutamine phosphoribosylpyrophosphate amidotransferase (COG0034; EC 2.4.2.14): BLSMQ_RS03390 (WP_069599500.1, 493 aa)
  5-phospho-beta-D-ribosylamine + L-glutamate + diphosphate = 5-phospho-alpha-D-ribose 1-diphosphate + L-glutamine + H2O
- PurD, Phosphoribosylamine-glycine ligase (COG0151; EC 6.3.4.13): BLSMQ_RS03355 (WP_069599495.1, 758 aa)
  5-phospho-beta-D-ribosylamine + glycine + ATP = N(1)-(5-phospho-beta-D-ribosyl)glycinamide + ADP + phosphate + H(+)
- PurN, Folate-dependent phosphoribosylglycinamide formyltransferase (COG0299; EC 2.1.2.2): BLSMQ_RS06440 (WP_069599809.1, 206 aa)
  N(1)-(5-phospho-beta-D-ribosyl)glycinamide + (6R)-10-formyltetrahydrofolate = N(2)-formyl-N(1)-(5-phospho-beta-D-ribosyl)glycinamide + (6S)-5,6,7,8-tetrahydrofolate + H(+)
- PurU, Formyltetrahydrofolate hydrolase (COG0788; EC 3.5.1.10): BLSMQ_RS00625 (WP_069599175.1, 282 aa), BLSMQ_RS06265 (WP_069599785.1, 283 aa)
  (6R)-10-formyltetrahydrofolate + H2O = (6S)-5,6,7,8-tetrahydrofolate + formate + H(+)
- PurL1, Phosphoribosylformylglycinamidine (FGAM) synthase, synthetase domain (COG0046; EC 6.3.5.3): BLSMQ_RS03245 (WP_083248650.1, 788 aa)
  N(2)-formyl-N(1)-(5-phospho-beta-D-ribosyl)glycinamide + L-glutamine + ATP + H2O = 2-formamido-N(1)-(5-O-phospho-beta-D-ribosyl)acetamidine + L-glutamate + ADP + phosphate + H(+)
- PurL2, Phosphoribosylformylglycinamidine (FGAM) synthase, glutamine amidotransferase domain (COG0047; EC 6.3.5.3): BLSMQ_RS03310 (WP_069599488.1, 245 aa)
  N(2)-formyl-N(1)-(5-phospho-beta-D-ribosyl)glycinamide + L-glutamine + ATP + H2O = 2-formamido-N(1)-(5-O-phospho-beta-D-ribosyl)acetamidine + L-glutamate + ADP + phosphate + H(+)
- PurS, Phosphoribosylformylglycinamidine (FGAM) synthase, PurS subunit (COG1828; EC 6.3.5.3): BLSMQ_RS03315 (WP_009881520.1, 84 aa)
  N(2)-formyl-N(1)-(5-phospho-beta-D-ribosyl)glycinamide + L-glutamine + ATP + H2O = 2-formamido-N(1)-(5-O-phospho-beta-D-ribosyl)acetamidine + L-glutamate + ADP + phosphate + H(+)
- PurM, Phosphoribosylaminoimidazole (AIR) synthetase (COG0150; EC 6.3.3.1): BLSMQ_RS03395 (WP_069599501.1, 364 aa)
  2-formamido-N(1)-(5-O-phospho-beta-D-ribosyl)acetamidine + ATP = 5-amino-1-(5-phospho-beta-D-ribosyl)imidazole + ADP + phosphate + H(+)
- PurK, Phosphoribosylaminoimidazole carboxylase (NCAIR synthetase) (COG0026; EC 6.3.4.18): BLSMQ_RS07395 (WP_083248704.1, 413 aa)
  5-amino-1-(5-phospho-beta-D-ribosyl)imidazole + hydrogencarbonate + ATP = 5-carboxyamino-1-(5-phospho-D-ribosyl)imidazole + ADP + phosphate + 2 H(+)
- PurE, Phosphoribosylcarboxyaminoimidazole (NCAIR) mutase (COG0041; EC 5.4.99.18): BLSMQ_RS07400 (WP_050773423.1, 157 aa)
  5-carboxyamino-1-(5-phospho-D-ribosyl)imidazole + H(+) = 5-amino-1-(5-phospho-D-ribosyl)imidazole-4-carboxylate
- PurC, Phosphoribosylaminoimidazole-succinocarboxamide (SAICAR) synthase (COG0152; EC 6.3.2.6): BLSMQ_RS03355 (WP_069599495.1, 758 aa)
  5-amino-1-(5-phospho-D-ribosyl)imidazole-4-carboxylate + L-aspartate + ATP = (2S)-2-[5-amino-1-(5-phospho-beta-D-ribosyl)imidazole-4-carboxamido]succinate + ADP + phosphate + 2 H(+)
- PurB, Adenylosuccinate lyase (COG0015; EC 4.3.2.2): BLSMQ_RS03810 (WP_069599551.1, 467 aa), BLSMQ_RS18380 (WP_069601090.1, 477 aa)
  (1) N(6)-(1,2-dicarboxyethyl)-AMP = fumarate + AMP. (2) (2S)-2-[5-amino-1-(5-phospho-beta-D-ribosyl)imidazole-4-carboxamido]succinate = 5-amino-1-(5-phospho-beta-D-ribosyl)imidazole-4-carboxamide + fumarate
- PurH, Phosphoribosylaminoimidazolecarboxamide formyltransferase (AICAR transformylase) (COG0138; EC 2.1.2.3): BLSMQ_RS06445 (WP_069599810.1, 527 aa)
  (6R)-10-formyltetrahydrofolate + 5-amino-1-(5-phospho-beta-D-ribosyl)imidazole-4-carboxamide = 5-formamido-1-(5-phospho-D-ribosyl)imidazole-4-carboxamide + (6S)-5,6,7,8-tetrahydrofolate
- PurA, Adenylosuccinate synthase (COG0104; EC 6.3.4.4): BLSMQ_RS03050 (WP_009884333.1, 428 aa)
  IMP + L-aspartate + GTP = N(6)-(1,2-dicarboxyethyl)-AMP + GDP + phosphate + 2 H(+)
- GuaB, IMP dehydrogenase/GMP reductase (COG0516; EC 1.1.1.205): BLSMQ_RS08560 (WP_009885378.1, 485 aa), BLSMQ_RS14985 (WP_009883857.1, 377 aa), BLSMQ_RS15135 (WP_069600713.1, 508 aa)
  IMP + NAD(+) + H2O = XMP + NADH + H(+)
- GuaA1, GMP synthase, glutamine amidotransferase domain (COG0518; EC 6.3.5.2): BLSMQ_RS00405 (WP_069601208.1, 253 aa), BLSMQ_RS14970 (WP_069600693.1, 526 aa), BLSMQ_RS16575 (WP_009883665.1, 236 aa)
  XMP + L-glutamine + ATP + H2O = GMP + L-glutamate + AMP + diphosphate + 2 H(+)
- GuaA2, GMP synthase, PP-ATPase domain/subunit (COG0519; EC 6.3.5.2): BLSMQ_RS14970 (WP_069600693.1, 526 aa)
  XMP + L-glutamine + ATP + H2O = GMP + L-glutamate + AMP + diphosphate + 2 H(+)
Not found in this genome: PurT (COG0027), PurP (COG1759), PurO (COG3363)
